EMBL GEMs Nitratireductor basaltis UMTGB225: Lysine metabolism
Organism: Nitratireductor basaltis UMTGB225
16 reactions and 9 genes.
The model file names no subsystems; reactions are grouped by the subsystem or pathway that their identifiers have in BiGG, VMH, KEGG or MetaCyc, so a group may be only a fragment of its pathway.

1. Lysine oxygenase, EC 1.13.12.2
   L-Lysine + O2 => CO2 + H+ + H2O + 5-Aminopentanamide  (cytosol)

2. APENTAMAH, EC 3.5.1.30
   H2O + 5-Aminopentanamide => 5-Aminopentanoate + Ammonia  (cytosol)

3. 5-aminopentanoate:2-oxoglutarate aminotransferase, EC 2.6.1.48
   2-Oxoglutarate + 5-Aminopentanoate <=> L-Glutamate + 5-Oxopentanoate  (cytosol)

4. 2 aminoadipate transaminase, EC 2.6.1.39
   L-Glutamate + 2 Oxoadipate <=> 2-Oxoglutarate + L 2 Aminoadipate  (cytosol)

5. Glutarate-semialdehyde:NAD+ oxidoreductase, EC 1.2.1.20
   H2O + NAD+ + 5-Oxopentanoate => 2 H+ + NADH + Glutarate  (cytosol)
   Genes: WP_036478936.1 or WP_036479497.1 or WP_036483943.1

6. Glutaryl-CoA synthetase, EC 6.2.1.6
   ATP + CoA + Glutarate => ADP + Phosphate + Glutaryl-CoA  (cytosol)
   Genes: WP_036485917.1

7. Glutaryl-CoA dehydrogenase (citosol), EC 1.3.99.7
   FAD + H+ + Glutaryl-CoA => Crotonoyl-CoA + CO2 + FADH2  (cytosol)
   Genes: WP_036484452.1

8. Lysine racemase, EC 5.1.1.9
   L-Lysine <=> D-Lysine  (cytosol)

9. D Lysinepyruvate aminotransferase
   Pyruvate + D-Lysine <=> D-Alanine + 6-Amino-2-oxohexanoate  (cytosol)

10. PPD2CSPp spontaneous cyclization reaction
   6-Amino-2-oxohexanoate <=> H2O + Delta1-Piperideine-2-carboxylate  (cytosol)

11. L PipecolateNADP 2 oxidoreductase, EC 1.5.1.21
   H+ + NADPH + Delta1-Piperideine-2-carboxylate => NADP+ + L-Pipecolate  (cytosol)
   Genes: WP_081871156.1

12. L Pipecolateoxygen 1 6 oxidoreductase, EC 1.5.3.7
   O2 + L-Pipecolate => H+ + Hydrogen peroxide + 2,3,4,5-Tetrahydropyridine-2-carboxylate  (cytosol)
   Genes: WP_036478906.1

13. AAPSAS, EC 1.2.1.31, 1.4.1.18
   H+ + H2O + 2,3,4,5-Tetrahydropyridine-2-carboxylate <=> L 2 Aminoadipate 6 semialdehyde  (cytosol)

14. L-aminoadipate-semialdehyde dehydrogenase (NADH), EC 1.2.1.31
   H2O + NAD+ + L 2 Aminoadipate 6 semialdehyde => 2 H+ + NADH + L 2 Aminoadipate  (cytosol)

15. 2 Oxoadipatelipoamde 2 oxidoreductase decarboxylating and acceptor succinylating, EC 1.2.4.2
   H+ + 2 Oxoadipate + Lipoamide => CO2 + S-Glutaryldihydrolipoamide  (cytosol)
   Genes: WP_036485913.1

16. Glutaryl CoAdihydrolipoamide S succinyltransferase, EC 2.3.1.61
   CoA + S-Glutaryldihydrolipoamide => Dihydrolipoamide + Glutaryl-CoA  (cytosol)
   Genes: WP_036485915.1

Genes: WP_081871156.1, WP_036485917.1, WP_036485915.1, WP_036484452.1, WP_036478906.1, WP_036485913.1, WP_036478936.1, WP_036479497.1, WP_036483943.1